UMP biosynthesis via de novo pathway in Pseudoduganella rivuli

Class: Pyrimidine metabolism. Proteins placed by automatic annotation (unreviewed entries).

Sub-pathway: (S)-dihydroorotate from bicarbonate
Step 1 of 3: carbamoyl-phosphate synthase (glutamine-hydrolyzing) (EC 6.3.5.5); glutaminase (EC 3.5.1.2). Genes: carA (GJ700_23630, A0A7X2IRZ3), carA (GJ700_19635, A0A7X2LUG6)
  hydrogencarbonate + L-glutamine + 2 ATP + H2O = carbamoyl phosphate + L-glutamate + 2 ADP + phosphate + 2 H(+) [RHEA:18633]
  L-glutamine + H2O = L-glutamate + NH4(+) [RHEA:15889]
Step 1 of 3: carbamoyl-phosphate synthase (glutamine-hydrolyzing) (EC 6.3.5.5); carbamoyl-phosphate synthase (ammonia) (EC 6.3.4.16). Genes: carB (GJ700_23625, A0A7X2IR91), carB (GJ700_19630, A0A7X2LVC6)
  hydrogencarbonate + L-glutamine + 2 ATP + H2O = carbamoyl phosphate + L-glutamate + 2 ADP + phosphate + 2 H(+) [RHEA:18633]
  hydrogencarbonate + NH4(+) + 2 ATP = carbamoyl phosphate + 2 ADP + phosphate + 2 H(+) [RHEA:18029]
Step 2 of 3: aspartate carbamoyltransferase (EC 2.1.3.2). Genes: pyrB (GJ700_22735, A0A7X2IR81)
  carbamoyl phosphate + L-aspartate = N-carbamoyl-L-aspartate + phosphate + H(+) [RHEA:20013]
Step 3 of 3: dihydroorotase (EC 3.5.2.3). Genes: pyrC (GJ700_33315, A0A7X2LY45)
  (S)-dihydroorotate + H2O = N-carbamoyl-L-aspartate + H(+) [RHEA:24296]

Sub-pathway: orotate from (S)-dihydroorotate (quinone route)
Step 1 of 1: dihydroorotate dehydrogenase (quinone) (EC 1.3.5.2). Genes: pyrD (GJ700_06390, A0A7X2IKW5)
  (S)-dihydroorotate + a quinone = orotate + a quinol [RHEA:30187]

Sub-pathway: UMP from orotate
Step 1 of 2: orotate phosphoribosyltransferase (EC 2.4.2.10). Genes: pyrE (GJ700_16335, A0A7X2INI6)
  orotidine 5'-phosphate + diphosphate = orotate + 5-phospho-alpha-D-ribose 1-diphosphate [RHEA:10380]
Step 2 of 2: orotidine-5'-phosphate decarboxylase (EC 4.1.1.23). Genes: pyrF (GJ700_31970, A0A7X2LXL6)
  orotidine 5'-phosphate + H(+) = UMP + CO2 [RHEA:11596]
